One subsystem of AGORA2 Virgibacillus massiliensis MGYG HGUT 01470, a genome-scale metabolic model of Virgibacillus massiliensis MGYG HGUT 01470, version 2.01: 118 reactions and 39 genes (part 1 of 2).

- 2-methylpropionyl-ACP,isobutyryl-ACP + H+ + Malonyl-[acyl-carrier protein] → 4-methyl-3-oxo-pentanoyl-ACP + acyl carrier protein + CO2 in the cytosol. 2-methylpropionyl-ACPmalonyl-[acyl-carrier-protein] C-acyltransferase (decarboxylating) (EC 2.3.1.41), encoded by Virgibacillus_massiliensis_MGYG_HGUT_01470__.RAST.CDS.2988 and (Virgibacillus_massiliensis_MGYG_HGUT_01470__.RAST.CDS.796 or Virgibacillus_massiliensis_MGYG_HGUT_01470__.RAST.CDS.2987).
- 4-methyl-3-oxo-pentanoyl-ACP + H+ + NADPH ⇌ 4-methyl-3-hydroxy-pentanoyl-ACP + NADP+ in the cytosol. 4-methyl-3-oxo-pentanoyl-ACPNADP+ oxidoreductase (EC 1.1.1.100), encoded by Virgibacillus_massiliensis_MGYG_HGUT_01470__.RAST.CDS.3986 or Virgibacillus_massiliensis_MGYG_HGUT_01470__.RAST.CDS.1496 or Virgibacillus_massiliensis_MGYG_HGUT_01470__.RAST.CDS.965 or Virgibacillus_massiliensis_MGYG_HGUT_01470__.RAST.CDS.2468 or Virgibacillus_massiliensis_MGYG_HGUT_01470__.RAST.CDS.928 or Virgibacillus_massiliensis_MGYG_HGUT_01470__.RAST.CDS.2670 or Virgibacillus_massiliensis_MGYG_HGUT_01470__.RAST.CDS.3987 or Virgibacillus_massiliensis_MGYG_HGUT_01470__.RAST.CDS.330 or Virgibacillus_massiliensis_MGYG_HGUT_01470__.RAST.CDS.4448 or Virgibacillus_massiliensis_MGYG_HGUT_01470__.RAST.CDS.3703 or Virgibacillus_massiliensis_MGYG_HGUT_01470__.RAST.CDS.1489 or Virgibacillus_massiliensis_MGYG_HGUT_01470__.RAST.CDS.927 or Virgibacillus_massiliensis_MGYG_HGUT_01470__.RAST.CDS.2738 or Virgibacillus_massiliensis_MGYG_HGUT_01470__.RAST.CDS.1187 or Virgibacillus_massiliensis_MGYG_HGUT_01470__.RAST.CDS.800 or Virgibacillus_massiliensis_MGYG_HGUT_01470__.RAST.CDS.3953 or Virgibacillus_massiliensis_MGYG_HGUT_01470__.RAST.CDS.2680 or Virgibacillus_massiliensis_MGYG_HGUT_01470__.RAST.CDS.3443.
- 3-methylbutanoyl-ACP,isovaleryl-ACP + H+ + Malonyl-[acyl-carrier protein] → 5-methyl-3-oxo-hexanoyl-ACP + acyl carrier protein + CO2 in the cytosol. 3-methylbutanoyl-ACPmalonyl-[acyl-carrier-protein] C-acyltransferase (decarboxylating) (EC 2.3.1.41), encoded by Virgibacillus_massiliensis_MGYG_HGUT_01470__.RAST.CDS.2988 and (Virgibacillus_massiliensis_MGYG_HGUT_01470__.RAST.CDS.2987 or Virgibacillus_massiliensis_MGYG_HGUT_01470__.RAST.CDS.796).
- 5-methyl-3-oxo-hexanoyl-ACP + H+ + NADPH ⇌ 5-methyl-3-hydroxy-hexanoyl-ACP + NADP+ in the cytosol. 5-methyl-3-oxo-hexanoyl-ACPNADP+ oxidoreductase (EC 1.1.1.100), encoded by Virgibacillus_massiliensis_MGYG_HGUT_01470__.RAST.CDS.330 or Virgibacillus_massiliensis_MGYG_HGUT_01470__.RAST.CDS.4448 or Virgibacillus_massiliensis_MGYG_HGUT_01470__.RAST.CDS.2738 or Virgibacillus_massiliensis_MGYG_HGUT_01470__.RAST.CDS.1489 or Virgibacillus_massiliensis_MGYG_HGUT_01470__.RAST.CDS.3703 or Virgibacillus_massiliensis_MGYG_HGUT_01470__.RAST.CDS.927 or Virgibacillus_massiliensis_MGYG_HGUT_01470__.RAST.CDS.2680 or Virgibacillus_massiliensis_MGYG_HGUT_01470__.RAST.CDS.1187 or Virgibacillus_massiliensis_MGYG_HGUT_01470__.RAST.CDS.800 or Virgibacillus_massiliensis_MGYG_HGUT_01470__.RAST.CDS.3953 or Virgibacillus_massiliensis_MGYG_HGUT_01470__.RAST.CDS.3443 or Virgibacillus_massiliensis_MGYG_HGUT_01470__.RAST.CDS.1496 or Virgibacillus_massiliensis_MGYG_HGUT_01470__.RAST.CDS.3986 or Virgibacillus_massiliensis_MGYG_HGUT_01470__.RAST.CDS.928 or Virgibacillus_massiliensis_MGYG_HGUT_01470__.RAST.CDS.965 or Virgibacillus_massiliensis_MGYG_HGUT_01470__.RAST.CDS.2468 or Virgibacillus_massiliensis_MGYG_HGUT_01470__.RAST.CDS.2670 or Virgibacillus_massiliensis_MGYG_HGUT_01470__.RAST.CDS.3987.
- 5-methyl-3-hydroxy-hexanoyl-ACP → 5-methyl-trans-hex-2-enoyl-ACP + H2O in the cytosol. 5-methyl-3-hydroxy-hexanoyl-ACP hydro-lyase (EC 4.2.1.59), no gene assigned.
- 5-methyl-trans-hex-2-enoyl-ACP + H+ + NADH → 5-methyl-hexanoyl-ACP + NAD+ in the cytosol. 5-methyl-trans-hex-2-enoyl-ACPNAD+ oxidoreductase (A-specific) (EC 1.3.1.9), encoded by Virgibacillus_massiliensis_MGYG_HGUT_01470__.RAST.CDS.3692.
- 5-methyl-hexanoyl-ACP + H+ + Malonyl-[acyl-carrier protein] → 7-methyl-3-oxo-octanoyl-ACP + acyl carrier protein + CO2 in the cytosol. 5-methyl-hexanoyl-ACPmalonyl-[acyl-carrier-protein] C-acyltransferase (decarboxylating) (EC 2.3.1.41), encoded by (Virgibacillus_massiliensis_MGYG_HGUT_01470__.RAST.CDS.2987 or Virgibacillus_massiliensis_MGYG_HGUT_01470__.RAST.CDS.796) and Virgibacillus_massiliensis_MGYG_HGUT_01470__.RAST.CDS.2988.
- 7-methyl-3-oxo-octanoyl-ACP + H+ + NADPH ⇌ 7-methyl-3-hydroxy-octanoyl-ACP + NADP+ in the cytosol. 7-methyl-3-oxo-octanoyl-ACPNADP+ oxidoreductase (EC 1.1.1.100), encoded by Virgibacillus_massiliensis_MGYG_HGUT_01470__.RAST.CDS.330 or Virgibacillus_massiliensis_MGYG_HGUT_01470__.RAST.CDS.4448 or Virgibacillus_massiliensis_MGYG_HGUT_01470__.RAST.CDS.3703 or Virgibacillus_massiliensis_MGYG_HGUT_01470__.RAST.CDS.1489 or Virgibacillus_massiliensis_MGYG_HGUT_01470__.RAST.CDS.927 or Virgibacillus_massiliensis_MGYG_HGUT_01470__.RAST.CDS.2738 or Virgibacillus_massiliensis_MGYG_HGUT_01470__.RAST.CDS.1187 or Virgibacillus_massiliensis_MGYG_HGUT_01470__.RAST.CDS.800 or Virgibacillus_massiliensis_MGYG_HGUT_01470__.RAST.CDS.3953 or Virgibacillus_massiliensis_MGYG_HGUT_01470__.RAST.CDS.2680 or Virgibacillus_massiliensis_MGYG_HGUT_01470__.RAST.CDS.3443 or Virgibacillus_massiliensis_MGYG_HGUT_01470__.RAST.CDS.3986 or Virgibacillus_massiliensis_MGYG_HGUT_01470__.RAST.CDS.1496 or Virgibacillus_massiliensis_MGYG_HGUT_01470__.RAST.CDS.928 or Virgibacillus_massiliensis_MGYG_HGUT_01470__.RAST.CDS.2468 or Virgibacillus_massiliensis_MGYG_HGUT_01470__.RAST.CDS.965 or Virgibacillus_massiliensis_MGYG_HGUT_01470__.RAST.CDS.2670 or Virgibacillus_massiliensis_MGYG_HGUT_01470__.RAST.CDS.3987.
- 7-methyl-3-hydroxy-octanoyl-ACP → 7-methyl-trans-oct-2-enoyl-ACP + H2O in the cytosol. 7-methyl-3-hydroxy-octanoyl-ACP hydro-lyase (EC 4.2.1.59), no gene assigned.
- 7-methyl-trans-oct-2-enoyl-ACP + H+ + NADH → 7-methyl-octanoyl-ACP + NAD+ in the cytosol. 7-methyl-trans-oct-2-enoyl-ACPNAD+ oxidoreductase (A-specific) (EC 1.3.1.9), encoded by Virgibacillus_massiliensis_MGYG_HGUT_01470__.RAST.CDS.3692.
- 7-methyl-octanoyl-ACP + H+ + Malonyl-[acyl-carrier protein] → 9-methyl-3-oxo-decanoyl-ACP + acyl carrier protein + CO2 in the cytosol. 7-methyl-octanoyl-ACPmalonyl-[acyl-carrier-protein] C-acyltransferase (decarboxylating) (EC 2.3.1.41), encoded by (Virgibacillus_massiliensis_MGYG_HGUT_01470__.RAST.CDS.2987 or Virgibacillus_massiliensis_MGYG_HGUT_01470__.RAST.CDS.796) and Virgibacillus_massiliensis_MGYG_HGUT_01470__.RAST.CDS.2988.
- 9-methyl-3-oxo-decanoyl-ACP + H+ + NADPH ⇌ 9-methyl-3-hydroxy-decanoyl-ACP + NADP+ in the cytosol. 9-methyl-3-oxo-decanoyl-ACPNADP+ oxidoreductase (EC 1.1.1.100), encoded by Virgibacillus_massiliensis_MGYG_HGUT_01470__.RAST.CDS.1496 or Virgibacillus_massiliensis_MGYG_HGUT_01470__.RAST.CDS.3986 or Virgibacillus_massiliensis_MGYG_HGUT_01470__.RAST.CDS.928 or Virgibacillus_massiliensis_MGYG_HGUT_01470__.RAST.CDS.965 or Virgibacillus_massiliensis_MGYG_HGUT_01470__.RAST.CDS.2468 or Virgibacillus_massiliensis_MGYG_HGUT_01470__.RAST.CDS.2670 or Virgibacillus_massiliensis_MGYG_HGUT_01470__.RAST.CDS.3987 or Virgibacillus_massiliensis_MGYG_HGUT_01470__.RAST.CDS.330 or Virgibacillus_massiliensis_MGYG_HGUT_01470__.RAST.CDS.4448 or Virgibacillus_massiliensis_MGYG_HGUT_01470__.RAST.CDS.2738 or Virgibacillus_massiliensis_MGYG_HGUT_01470__.RAST.CDS.1489 or Virgibacillus_massiliensis_MGYG_HGUT_01470__.RAST.CDS.3703 or Virgibacillus_massiliensis_MGYG_HGUT_01470__.RAST.CDS.927 or Virgibacillus_massiliensis_MGYG_HGUT_01470__.RAST.CDS.2680 or Virgibacillus_massiliensis_MGYG_HGUT_01470__.RAST.CDS.1187 or Virgibacillus_massiliensis_MGYG_HGUT_01470__.RAST.CDS.800 or Virgibacillus_massiliensis_MGYG_HGUT_01470__.RAST.CDS.3953 or Virgibacillus_massiliensis_MGYG_HGUT_01470__.RAST.CDS.3443.
- 9-methyl-3-hydroxy-decanoyl-ACP → 9-methyl-trans-dec-2-enoyl-ACP + H2O in the cytosol. 9-methyl-3-hydroxy-decanoyl-ACP hydro-lyase (EC 4.2.1.59), no gene assigned.
- 9-methyl-trans-dec-2-enoyl-ACP + H+ + NADH → 9-methyl-decanoyl-ACP + NAD+ in the cytosol. 9-methyl-trans-dec-2-enoyl-ACPNAD+ oxidoreductase (A-specific) (EC 1.3.1.9), encoded by Virgibacillus_massiliensis_MGYG_HGUT_01470__.RAST.CDS.3692.
- 9-methyl-decanoyl-ACP + H+ + Malonyl-[acyl-carrier protein] → 11-methyl-3-oxo-dodecanoyl-ACP + acyl carrier protein + CO2 in the cytosol. 9-methyl-decanoyl-ACPmalonyl-[acyl-carrier-protein] C-acyltransferase (decarboxylating) (EC 2.3.1.41), encoded by (Virgibacillus_massiliensis_MGYG_HGUT_01470__.RAST.CDS.796 or Virgibacillus_massiliensis_MGYG_HGUT_01470__.RAST.CDS.2987) and Virgibacillus_massiliensis_MGYG_HGUT_01470__.RAST.CDS.2988.
- 11-methyl-3-oxo-dodecanoyl-ACP + H+ + NADPH ⇌ 11-methyl-3-hydroxy-dodecanoyl-ACP + NADP+ in the cytosol. 11-methyl-3-oxo-dodecanoyl-ACPNADP+ oxidoreductase (EC 1.1.1.100), encoded by Virgibacillus_massiliensis_MGYG_HGUT_01470__.RAST.CDS.3987 or Virgibacillus_massiliensis_MGYG_HGUT_01470__.RAST.CDS.2670 or Virgibacillus_massiliensis_MGYG_HGUT_01470__.RAST.CDS.928 or Virgibacillus_massiliensis_MGYG_HGUT_01470__.RAST.CDS.2468 or Virgibacillus_massiliensis_MGYG_HGUT_01470__.RAST.CDS.965 or Virgibacillus_massiliensis_MGYG_HGUT_01470__.RAST.CDS.3986 or Virgibacillus_massiliensis_MGYG_HGUT_01470__.RAST.CDS.1496 or Virgibacillus_massiliensis_MGYG_HGUT_01470__.RAST.CDS.3443 or Virgibacillus_massiliensis_MGYG_HGUT_01470__.RAST.CDS.3953 or Virgibacillus_massiliensis_MGYG_HGUT_01470__.RAST.CDS.1187 or Virgibacillus_massiliensis_MGYG_HGUT_01470__.RAST.CDS.800 or Virgibacillus_massiliensis_MGYG_HGUT_01470__.RAST.CDS.2680 or Virgibacillus_massiliensis_MGYG_HGUT_01470__.RAST.CDS.3703 or Virgibacillus_massiliensis_MGYG_HGUT_01470__.RAST.CDS.927 or Virgibacillus_massiliensis_MGYG_HGUT_01470__.RAST.CDS.1489 or Virgibacillus_massiliensis_MGYG_HGUT_01470__.RAST.CDS.2738 or Virgibacillus_massiliensis_MGYG_HGUT_01470__.RAST.CDS.4448 or Virgibacillus_massiliensis_MGYG_HGUT_01470__.RAST.CDS.330.
- 11-methyl-3-hydroxy-dodecanoyl-ACP → 11-methyl-trans-dodec-2-enoyl-ACP + H2O in the cytosol. 11-methyl-3-hydroxy-dodecanoyl-ACP hydro-lyase (EC 4.2.1.59), no gene assigned.
- 11-methyl-trans-dodec-2-enoyl-ACP + H+ + NADH → 11-methyl-dodecanoyl-ACP + NAD+ in the cytosol. 11-methyl-trans-dodec-2-enoyl-ACPNAD+ oxidoreductase (A-specific) (EC 1.3.1.9), encoded by Virgibacillus_massiliensis_MGYG_HGUT_01470__.RAST.CDS.3692.
- 11-methyl-dodecanoyl-ACP + H+ + Malonyl-[acyl-carrier protein] → 13-methyl-3-oxo-tetra-decanoyl-ACP + acyl carrier protein + CO2 in the cytosol. 11-methyl-dodecanoyl-ACPmalonyl-[acyl-carrier-protein] C-acyltransferase (decarboxylating) (EC 2.3.1.41), encoded by (Virgibacillus_massiliensis_MGYG_HGUT_01470__.RAST.CDS.2987 or Virgibacillus_massiliensis_MGYG_HGUT_01470__.RAST.CDS.796) and Virgibacillus_massiliensis_MGYG_HGUT_01470__.RAST.CDS.2988.
- 13-methyl-3-oxo-tetra-decanoyl-ACP + H+ + NADPH ⇌ 13-methyl-3-hydroxy-tetra-decanoyl-ACP + NADP+ in the cytosol. 13-methyl-3-oxo-tetra-decanoyl-ACPNADP+ oxidoreductase (EC 1.1.1.100), encoded by Virgibacillus_massiliensis_MGYG_HGUT_01470__.RAST.CDS.330 or Virgibacillus_massiliensis_MGYG_HGUT_01470__.RAST.CDS.4448 or Virgibacillus_massiliensis_MGYG_HGUT_01470__.RAST.CDS.3703 or Virgibacillus_massiliensis_MGYG_HGUT_01470__.RAST.CDS.1489 or Virgibacillus_massiliensis_MGYG_HGUT_01470__.RAST.CDS.927 or Virgibacillus_massiliensis_MGYG_HGUT_01470__.RAST.CDS.2738 or Virgibacillus_massiliensis_MGYG_HGUT_01470__.RAST.CDS.1187 or Virgibacillus_massiliensis_MGYG_HGUT_01470__.RAST.CDS.800 or Virgibacillus_massiliensis_MGYG_HGUT_01470__.RAST.CDS.3953 or Virgibacillus_massiliensis_MGYG_HGUT_01470__.RAST.CDS.2680 or Virgibacillus_massiliensis_MGYG_HGUT_01470__.RAST.CDS.3443 or Virgibacillus_massiliensis_MGYG_HGUT_01470__.RAST.CDS.3986 or Virgibacillus_massiliensis_MGYG_HGUT_01470__.RAST.CDS.1496 or Virgibacillus_massiliensis_MGYG_HGUT_01470__.RAST.CDS.928 or Virgibacillus_massiliensis_MGYG_HGUT_01470__.RAST.CDS.965 or Virgibacillus_massiliensis_MGYG_HGUT_01470__.RAST.CDS.2468 or Virgibacillus_massiliensis_MGYG_HGUT_01470__.RAST.CDS.2670 or Virgibacillus_massiliensis_MGYG_HGUT_01470__.RAST.CDS.3987.
- 13-methyl-3-hydroxy-tetra-decanoyl-ACP → 13-methyl-trans-tetra-dec-2-enoyl-ACP + H2O in the cytosol. 13-methyl-3-hydroxy-tetra-decanoyl-ACP hydro-lyase (EC 4.2.1.59), no gene assigned.
- 13-methyl-trans-tetra-dec-2-enoyl-ACP + H+ + NADH → 13-methyl-tetra-decanoyl-ACP + NAD+ in the cytosol. 13-methyl-trans-tetra-dec-2-enoyl-ACPNAD+ oxidoreductase (A-specific) (EC 1.3.1.9), encoded by Virgibacillus_massiliensis_MGYG_HGUT_01470__.RAST.CDS.3692.
- 13-methyl-tetra-decanoyl-ACP + H+ + Malonyl-[acyl-carrier protein] → 15-methyl-3-oxo-hexa-decanoyl-ACP + acyl carrier protein + CO2 in the cytosol. 13-methyl-tetra-decanoyl-ACPmalonyl-[acyl-carrier-protein] C-acyltransferase (decarboxylating) (EC 2.3.1.41), encoded by Virgibacillus_massiliensis_MGYG_HGUT_01470__.RAST.CDS.2988 and (Virgibacillus_massiliensis_MGYG_HGUT_01470__.RAST.CDS.796 or Virgibacillus_massiliensis_MGYG_HGUT_01470__.RAST.CDS.2987).
- 15-methyl-3-oxo-hexa-decanoyl-ACP + H+ + NADPH ⇌ 15-methyl-3-hydroxy-hexa-decanoyl-ACP + NADP+ in the cytosol. 15-methyl-3-oxo-hexa-decanoyl-ACPNADP+ oxidoreductase (EC 1.1.1.100), encoded by Virgibacillus_massiliensis_MGYG_HGUT_01470__.RAST.CDS.1187 or Virgibacillus_massiliensis_MGYG_HGUT_01470__.RAST.CDS.800 or Virgibacillus_massiliensis_MGYG_HGUT_01470__.RAST.CDS.3953 or Virgibacillus_massiliensis_MGYG_HGUT_01470__.RAST.CDS.2680 or Virgibacillus_massiliensis_MGYG_HGUT_01470__.RAST.CDS.3443 or Virgibacillus_massiliensis_MGYG_HGUT_01470__.RAST.CDS.330 or Virgibacillus_massiliensis_MGYG_HGUT_01470__.RAST.CDS.4448 or Virgibacillus_massiliensis_MGYG_HGUT_01470__.RAST.CDS.3703 or Virgibacillus_massiliensis_MGYG_HGUT_01470__.RAST.CDS.927 or Virgibacillus_massiliensis_MGYG_HGUT_01470__.RAST.CDS.1489 or Virgibacillus_massiliensis_MGYG_HGUT_01470__.RAST.CDS.2738 or Virgibacillus_massiliensis_MGYG_HGUT_01470__.RAST.CDS.928 or Virgibacillus_massiliensis_MGYG_HGUT_01470__.RAST.CDS.2468 or Virgibacillus_massiliensis_MGYG_HGUT_01470__.RAST.CDS.965 or Virgibacillus_massiliensis_MGYG_HGUT_01470__.RAST.CDS.2670 or Virgibacillus_massiliensis_MGYG_HGUT_01470__.RAST.CDS.3987 or Virgibacillus_massiliensis_MGYG_HGUT_01470__.RAST.CDS.3986 or Virgibacillus_massiliensis_MGYG_HGUT_01470__.RAST.CDS.1496.
- 15-methyl-3-hydroxy-hexa-decanoyl-ACP → 15-methyl-trans-hexa-dec-2-enoyl-ACP + H2O in the cytosol. 15-methyl-3-hydroxy-hexa-decanoyl-ACP hydro-lyase (EC 4.2.1.59), no gene assigned.
- 15-methyl-trans-hexa-dec-2-enoyl-ACP + H+ + NADH → 15-methyl-hexa-decanoyl-ACP + NAD+ in the cytosol. 15-methyl-trans-hexa-dec-2-enoyl-ACPNAD+ oxidoreductase (A-specific) (EC 1.3.1.9), encoded by Virgibacillus_massiliensis_MGYG_HGUT_01470__.RAST.CDS.3692.
- 2-methylbutanoyl-ACP,2-methylbutyryl-ACP + H+ + Malonyl-[acyl-carrier protein] → 4-methyl-3-oxo-hexanoyl-ACP + acyl carrier protein + CO2 in the cytosol. 4-methyl-3-oxo-hexanoyl-ACPmalonyl-[acyl-carrier-protein] C-acyltransferase (decarboxylating) (EC 2.3.1.41), encoded by Virgibacillus_massiliensis_MGYG_HGUT_01470__.RAST.CDS.2988 and (Virgibacillus_massiliensis_MGYG_HGUT_01470__.RAST.CDS.2987 or Virgibacillus_massiliensis_MGYG_HGUT_01470__.RAST.CDS.796).
- 4-methyl-3-oxo-hexanoyl-ACP + H+ + NADPH ⇌ 4-methyl-3-hydroxy-hexanoyl-ACP + NADP+ in the cytosol. 4-methyl-3-oxo-hexanoyl-ACPNADP+ oxidoreductase (EC 1.1.1.100), encoded by Virgibacillus_massiliensis_MGYG_HGUT_01470__.RAST.CDS.3443 or Virgibacillus_massiliensis_MGYG_HGUT_01470__.RAST.CDS.3953 or Virgibacillus_massiliensis_MGYG_HGUT_01470__.RAST.CDS.1187 or Virgibacillus_massiliensis_MGYG_HGUT_01470__.RAST.CDS.800 or Virgibacillus_massiliensis_MGYG_HGUT_01470__.RAST.CDS.2680 or Virgibacillus_massiliensis_MGYG_HGUT_01470__.RAST.CDS.927 or Virgibacillus_massiliensis_MGYG_HGUT_01470__.RAST.CDS.3703 or Virgibacillus_massiliensis_MGYG_HGUT_01470__.RAST.CDS.1489 or Virgibacillus_massiliensis_MGYG_HGUT_01470__.RAST.CDS.2738 or Virgibacillus_massiliensis_MGYG_HGUT_01470__.RAST.CDS.4448 or Virgibacillus_massiliensis_MGYG_HGUT_01470__.RAST.CDS.330 or Virgibacillus_massiliensis_MGYG_HGUT_01470__.RAST.CDS.3987 or Virgibacillus_massiliensis_MGYG_HGUT_01470__.RAST.CDS.2670 or Virgibacillus_massiliensis_MGYG_HGUT_01470__.RAST.CDS.965 or Virgibacillus_massiliensis_MGYG_HGUT_01470__.RAST.CDS.928 or Virgibacillus_massiliensis_MGYG_HGUT_01470__.RAST.CDS.2468 or Virgibacillus_massiliensis_MGYG_HGUT_01470__.RAST.CDS.3986 or Virgibacillus_massiliensis_MGYG_HGUT_01470__.RAST.CDS.1496.
- 4-methyl-3-hydroxy-hexanoyl-ACP → 4-methyl-trans-hex-2-enoyl-ACP + H2O in the cytosol. 4-methyl-3-hydroxy-hexanoyl-ACP hydro-lyase (EC 4.2.1.59), no gene assigned.
- 4-methyl-trans-hex-2-enoyl-ACP + H+ + NADH → 4-methyl-hexanoyl-ACP + NAD+ in the cytosol. 4-methyl-trans-hex-2-enoyl-ACPNAD+ oxidoreductase (A-specific) (EC 1.3.1.9), encoded by Virgibacillus_massiliensis_MGYG_HGUT_01470__.RAST.CDS.3692.
- 4-methyl-hexanoyl-ACP + H+ + Malonyl-[acyl-carrier protein] → 6-methyl-3-oxo-octanoyl-ACP + acyl carrier protein + CO2 in the cytosol. 4-methyl-hexanoyl-ACPmalonyl-[acyl-carrier-protein] C-acyltransferase (decarboxylating) (EC 2.3.1.41), encoded by Virgibacillus_massiliensis_MGYG_HGUT_01470__.RAST.CDS.2988 and (Virgibacillus_massiliensis_MGYG_HGUT_01470__.RAST.CDS.2987 or Virgibacillus_massiliensis_MGYG_HGUT_01470__.RAST.CDS.796).
- 6-methyl-3-oxo-octanoyl-ACP + H+ + NADPH ⇌ 6-methyl-3-hydroxy-octanoyl-ACP + NADP+ in the cytosol. 6-methyl-3-oxo-octanoyl-ACPNADP+ oxidoreductase (EC 1.1.1.100), encoded by Virgibacillus_massiliensis_MGYG_HGUT_01470__.RAST.CDS.3703 or Virgibacillus_massiliensis_MGYG_HGUT_01470__.RAST.CDS.1489 or Virgibacillus_massiliensis_MGYG_HGUT_01470__.RAST.CDS.927 or Virgibacillus_massiliensis_MGYG_HGUT_01470__.RAST.CDS.2738 or Virgibacillus_massiliensis_MGYG_HGUT_01470__.RAST.CDS.330 or Virgibacillus_massiliensis_MGYG_HGUT_01470__.RAST.CDS.4448 or Virgibacillus_massiliensis_MGYG_HGUT_01470__.RAST.CDS.3443 or Virgibacillus_massiliensis_MGYG_HGUT_01470__.RAST.CDS.1187 or Virgibacillus_massiliensis_MGYG_HGUT_01470__.RAST.CDS.800 or Virgibacillus_massiliensis_MGYG_HGUT_01470__.RAST.CDS.3953 or Virgibacillus_massiliensis_MGYG_HGUT_01470__.RAST.CDS.2680 or Virgibacillus_massiliensis_MGYG_HGUT_01470__.RAST.CDS.3986 or Virgibacillus_massiliensis_MGYG_HGUT_01470__.RAST.CDS.1496 or Virgibacillus_massiliensis_MGYG_HGUT_01470__.RAST.CDS.3987 or Virgibacillus_massiliensis_MGYG_HGUT_01470__.RAST.CDS.965 or Virgibacillus_massiliensis_MGYG_HGUT_01470__.RAST.CDS.928 or Virgibacillus_massiliensis_MGYG_HGUT_01470__.RAST.CDS.2468 or Virgibacillus_massiliensis_MGYG_HGUT_01470__.RAST.CDS.2670.
- 6-methyl-3-hydroxy-octanoyl-ACP → 6-methyl-trans-oct-2-enoyl-ACP + H2O in the cytosol. 6-methyl-3-hydroxy-octanoyl-ACP hydro-lyase (EC 4.2.1.59), no gene assigned.
- 6-methyl-trans-oct-2-enoyl-ACP + H+ + NADH → 6-methyl-octanoyl-ACP + NAD+ in the cytosol. 6-methyl-trans-oct-2-enoyl-ACPNAD+ oxidoreductase (A-specific) (EC 1.3.1.9), encoded by Virgibacillus_massiliensis_MGYG_HGUT_01470__.RAST.CDS.3692.
- 6-methyl-octanoyl-ACP + H+ + Malonyl-[acyl-carrier protein] → 8-methyl-3-oxo-decanoyl-ACP + acyl carrier protein + CO2 in the cytosol. 6-methyl-octanoyl-ACPmalonyl-[acyl-carrier-protein] C-acyltransferase (decarboxylating) (EC 2.3.1.41), encoded by Virgibacillus_massiliensis_MGYG_HGUT_01470__.RAST.CDS.2988 and (Virgibacillus_massiliensis_MGYG_HGUT_01470__.RAST.CDS.796 or Virgibacillus_massiliensis_MGYG_HGUT_01470__.RAST.CDS.2987).
- 8-methyl-3-oxo-decanoyl-ACP + H+ + NADPH ⇌ 8-methyl-3-hydroxy-decanoyl-ACP + NADP+ in the cytosol. 8-methyl-3-oxo-decanoyl-ACPNADP+ oxidoreductase (EC 1.1.1.100), encoded by Virgibacillus_massiliensis_MGYG_HGUT_01470__.RAST.CDS.3443 or Virgibacillus_massiliensis_MGYG_HGUT_01470__.RAST.CDS.2680 or Virgibacillus_massiliensis_MGYG_HGUT_01470__.RAST.CDS.1187 or Virgibacillus_massiliensis_MGYG_HGUT_01470__.RAST.CDS.800 or Virgibacillus_massiliensis_MGYG_HGUT_01470__.RAST.CDS.3953 or Virgibacillus_massiliensis_MGYG_HGUT_01470__.RAST.CDS.2738 or Virgibacillus_massiliensis_MGYG_HGUT_01470__.RAST.CDS.927 or Virgibacillus_massiliensis_MGYG_HGUT_01470__.RAST.CDS.3703 or Virgibacillus_massiliensis_MGYG_HGUT_01470__.RAST.CDS.1489 or Virgibacillus_massiliensis_MGYG_HGUT_01470__.RAST.CDS.330 or Virgibacillus_massiliensis_MGYG_HGUT_01470__.RAST.CDS.4448 or Virgibacillus_massiliensis_MGYG_HGUT_01470__.RAST.CDS.3987 or Virgibacillus_massiliensis_MGYG_HGUT_01470__.RAST.CDS.965 or Virgibacillus_massiliensis_MGYG_HGUT_01470__.RAST.CDS.928 or Virgibacillus_massiliensis_MGYG_HGUT_01470__.RAST.CDS.2468 or Virgibacillus_massiliensis_MGYG_HGUT_01470__.RAST.CDS.2670 or Virgibacillus_massiliensis_MGYG_HGUT_01470__.RAST.CDS.1496 or Virgibacillus_massiliensis_MGYG_HGUT_01470__.RAST.CDS.3986.
- 8-methyl-3-hydroxy-decanoyl-ACP → 8-methyl-trans-dec-2-enoyl-ACP + H2O in the cytosol. 8-methyl-3-hydroxy-decanoyl-ACP hydro-lyase (EC 4.2.1.59), no gene assigned.
- 8-methyl-trans-dec-2-enoyl-ACP + H+ + NADH → 8-methyl-decanoyl-ACP + NAD+ in the cytosol. 8-methyl-trans-dec-2-enoyl-ACPNAD+ oxidoreductase (A-specific) (EC 1.3.1.9), encoded by Virgibacillus_massiliensis_MGYG_HGUT_01470__.RAST.CDS.3692.
- 8-methyl-decanoyl-ACP + H+ + Malonyl-[acyl-carrier protein] → 10-methyl-3-oxo-dodecanoyl-ACP + acyl carrier protein + CO2 in the cytosol. 8-methyl-decanoyl-ACPmalonyl-[acyl-carrier-protein] C-acyltransferase (decarboxylating) (EC 2.3.1.41), encoded by Virgibacillus_massiliensis_MGYG_HGUT_01470__.RAST.CDS.2988 and (Virgibacillus_massiliensis_MGYG_HGUT_01470__.RAST.CDS.796 or Virgibacillus_massiliensis_MGYG_HGUT_01470__.RAST.CDS.2987).
- 10-methyl-3-oxo-dodecanoyl-ACP + H+ + NADPH ⇌ 10-methyl-3-hydroxy-dodecanoyl-ACP + NADP+ in the cytosol. 10-methyl-3-oxo-dodecanoyl-ACPNADP+ oxidoreductase (EC 1.1.1.100), encoded by Virgibacillus_massiliensis_MGYG_HGUT_01470__.RAST.CDS.1496 or Virgibacillus_massiliensis_MGYG_HGUT_01470__.RAST.CDS.3986 or Virgibacillus_massiliensis_MGYG_HGUT_01470__.RAST.CDS.2670 or Virgibacillus_massiliensis_MGYG_HGUT_01470__.RAST.CDS.965 or Virgibacillus_massiliensis_MGYG_HGUT_01470__.RAST.CDS.928 or Virgibacillus_massiliensis_MGYG_HGUT_01470__.RAST.CDS.2468 or Virgibacillus_massiliensis_MGYG_HGUT_01470__.RAST.CDS.3987 or Virgibacillus_massiliensis_MGYG_HGUT_01470__.RAST.CDS.4448 or Virgibacillus_massiliensis_MGYG_HGUT_01470__.RAST.CDS.330 or Virgibacillus_massiliensis_MGYG_HGUT_01470__.RAST.CDS.2738 or Virgibacillus_massiliensis_MGYG_HGUT_01470__.RAST.CDS.1489 or Virgibacillus_massiliensis_MGYG_HGUT_01470__.RAST.CDS.3703 or Virgibacillus_massiliensis_MGYG_HGUT_01470__.RAST.CDS.927 or Virgibacillus_massiliensis_MGYG_HGUT_01470__.RAST.CDS.2680 or Virgibacillus_massiliensis_MGYG_HGUT_01470__.RAST.CDS.3953 or Virgibacillus_massiliensis_MGYG_HGUT_01470__.RAST.CDS.1187 or Virgibacillus_massiliensis_MGYG_HGUT_01470__.RAST.CDS.800 or Virgibacillus_massiliensis_MGYG_HGUT_01470__.RAST.CDS.3443.
- 10-methyl-3-hydroxy-dodecanoyl-ACP → 10-methyl-trans-dodec-2-enoyl-ACP + H2O in the cytosol. 10-methyl-3-hydroxy-dodecanoyl-ACP hydro-lyase (EC 4.2.1.59), no gene assigned.
- 10-methyl-trans-dodec-2-enoyl-ACP + H+ + NADH → 10-methyl-dodecanoyl-ACP + NAD+ in the cytosol. 10-methyl-trans-dodec-2-enoyl-ACPNAD+ oxidoreductase (A-specific) (EC 1.3.1.9), encoded by Virgibacillus_massiliensis_MGYG_HGUT_01470__.RAST.CDS.3692.
- 10-methyl-dodecanoyl-ACP + H+ + Malonyl-[acyl-carrier protein] → 12-methyl-3-oxo-tetra-decanoyl-ACP + acyl carrier protein + CO2 in the cytosol. 10-methyl-dodecanoyl-ACPmalonyl-[acyl-carrier-protein] C-acyltransferase (decarboxylating) (EC 2.3.1.41), encoded by (Virgibacillus_massiliensis_MGYG_HGUT_01470__.RAST.CDS.796 or Virgibacillus_massiliensis_MGYG_HGUT_01470__.RAST.CDS.2987) and Virgibacillus_massiliensis_MGYG_HGUT_01470__.RAST.CDS.2988.
- 12-methyl-3-oxo-tetra-decanoyl-ACP + H+ + NADPH ⇌ 12-methyl-3-hydroxy-tetra-decanoyl-ACP + NADP+ in the cytosol. 12-methyl-3-oxo-tetra-decanoyl-ACPNADP+ oxidoreductase (EC 1.1.1.100), encoded by Virgibacillus_massiliensis_MGYG_HGUT_01470__.RAST.CDS.3443 or Virgibacillus_massiliensis_MGYG_HGUT_01470__.RAST.CDS.2680 or Virgibacillus_massiliensis_MGYG_HGUT_01470__.RAST.CDS.3953 or Virgibacillus_massiliensis_MGYG_HGUT_01470__.RAST.CDS.1187 or Virgibacillus_massiliensis_MGYG_HGUT_01470__.RAST.CDS.800 or Virgibacillus_massiliensis_MGYG_HGUT_01470__.RAST.CDS.2738 or Virgibacillus_massiliensis_MGYG_HGUT_01470__.RAST.CDS.3703 or Virgibacillus_massiliensis_MGYG_HGUT_01470__.RAST.CDS.1489 or Virgibacillus_massiliensis_MGYG_HGUT_01470__.RAST.CDS.927 or Virgibacillus_massiliensis_MGYG_HGUT_01470__.RAST.CDS.4448 or Virgibacillus_massiliensis_MGYG_HGUT_01470__.RAST.CDS.330 or Virgibacillus_massiliensis_MGYG_HGUT_01470__.RAST.CDS.3987 or Virgibacillus_massiliensis_MGYG_HGUT_01470__.RAST.CDS.2670 or Virgibacillus_massiliensis_MGYG_HGUT_01470__.RAST.CDS.965 or Virgibacillus_massiliensis_MGYG_HGUT_01470__.RAST.CDS.2468 or Virgibacillus_massiliensis_MGYG_HGUT_01470__.RAST.CDS.928 or Virgibacillus_massiliensis_MGYG_HGUT_01470__.RAST.CDS.1496 or Virgibacillus_massiliensis_MGYG_HGUT_01470__.RAST.CDS.3986.
- 12-methyl-3-hydroxy-tetra-decanoyl-ACP → 12-methyl-trans-tetra-dec-2-enoyl-ACP + H2O in the cytosol. 12-methyl-3-hydroxy-tetra-decanoyl-ACP hydro-lyase (EC 4.2.1.59), no gene assigned.
- 12-methyl-trans-tetra-dec-2-enoyl-ACP + H+ + NADH → 12-methyl-tetra-decanoyl-ACP + NAD+ in the cytosol. 12-methyl-trans-tetra-dec-2-enoyl-ACPNAD+ oxidoreductase (A-specific) (EC 1.3.1.9), encoded by Virgibacillus_massiliensis_MGYG_HGUT_01470__.RAST.CDS.3692.
- 12-methyl-tetra-decanoyl-ACP + H+ + Malonyl-[acyl-carrier protein] → 14-methyl-3-oxo-hexa-decanoyl-ACP + acyl carrier protein + CO2 in the cytosol. 12-methyl-tetra-decanoyl-ACPmalonyl-[acyl-carrier-protein] C-acyltransferase (decarboxylating) (EC 2.3.1.41), encoded by (Virgibacillus_massiliensis_MGYG_HGUT_01470__.RAST.CDS.2987 or Virgibacillus_massiliensis_MGYG_HGUT_01470__.RAST.CDS.796) and Virgibacillus_massiliensis_MGYG_HGUT_01470__.RAST.CDS.2988.
- 14-methyl-3-oxo-hexa-decanoyl-ACP + H+ + NADPH ⇌ 14-methyl-3-hydroxy-hexa-decanoyl-ACP + NADP+ in the cytosol. 14-methyl-3-oxo-hexa-decanoyl-ACPNADP+ oxidoreductase (EC 1.1.1.100), encoded by Virgibacillus_massiliensis_MGYG_HGUT_01470__.RAST.CDS.4448 or Virgibacillus_massiliensis_MGYG_HGUT_01470__.RAST.CDS.330 or Virgibacillus_massiliensis_MGYG_HGUT_01470__.RAST.CDS.3703 or Virgibacillus_massiliensis_MGYG_HGUT_01470__.RAST.CDS.927 or Virgibacillus_massiliensis_MGYG_HGUT_01470__.RAST.CDS.1489 or Virgibacillus_massiliensis_MGYG_HGUT_01470__.RAST.CDS.2738 or Virgibacillus_massiliensis_MGYG_HGUT_01470__.RAST.CDS.3953 or Virgibacillus_massiliensis_MGYG_HGUT_01470__.RAST.CDS.1187 or Virgibacillus_massiliensis_MGYG_HGUT_01470__.RAST.CDS.800 or Virgibacillus_massiliensis_MGYG_HGUT_01470__.RAST.CDS.2680 or Virgibacillus_massiliensis_MGYG_HGUT_01470__.RAST.CDS.3443 or Virgibacillus_massiliensis_MGYG_HGUT_01470__.RAST.CDS.3986 or Virgibacillus_massiliensis_MGYG_HGUT_01470__.RAST.CDS.1496 or Virgibacillus_massiliensis_MGYG_HGUT_01470__.RAST.CDS.2670 or Virgibacillus_massiliensis_MGYG_HGUT_01470__.RAST.CDS.965 or Virgibacillus_massiliensis_MGYG_HGUT_01470__.RAST.CDS.928 or Virgibacillus_massiliensis_MGYG_HGUT_01470__.RAST.CDS.2468 or Virgibacillus_massiliensis_MGYG_HGUT_01470__.RAST.CDS.3987.
- 14-methyl-3-hydroxy-hexa-decanoyl-ACP → 14-methyl-trans-hexa-dec-2-enoyl-ACP + H2O in the cytosol. 14-methyl-3-hydroxy-hexa-decanoyl-ACP hydro-lyase (EC 4.2.1.59), no gene assigned.
- 14-methyl-trans-hexa-dec-2-enoyl-ACP + H+ + NADH → 14-methyl-hexa-decanoyl-ACP + NAD+ in the cytosol. 14-methyl-trans-hexa-dec-2-enoyl-ACPNAD+ oxidoreductase (A-specific) (EC 1.3.1.9), encoded by Virgibacillus_massiliensis_MGYG_HGUT_01470__.RAST.CDS.3692.
- H+ + NADH + trans-Dec-2-enoyl-[acyl-carrier protein] → Decanoyl-ACP (n-C10:0ACP) + NAD+ in the cytosol. enoyl-[acyl-carrier-protein] reductase (NADH) (n-C10:0) (EC 1.3.1.9), encoded by Virgibacillus_massiliensis_MGYG_HGUT_01470__.RAST.CDS.3692.
- Decanoyl-ACP (n-C10:0ACP) + H+ + Malonyl-[acyl-carrier protein] → 3-Oxododecanoyl-[acyl-carrier protein] + acyl carrier protein + CO2 in the cytosol. 3-oxoacyl-[acyl-carrier-protein] synthase (n-C12:0) (EC 2.3.1.41), encoded by Virgibacillus_massiliensis_MGYG_HGUT_01470__.RAST.CDS.2988 and (Virgibacillus_massiliensis_MGYG_HGUT_01470__.RAST.CDS.2987 or Virgibacillus_massiliensis_MGYG_HGUT_01470__.RAST.CDS.796).
- 3-Oxododecanoyl-[acyl-carrier protein] + H+ + NADPH ⇌ (R)-3-Hydroxydodecanoyl-[acyl-carrier protein] + NADP+ in the cytosol. 3-oxoacyl-[acyl-carrier-protein] reductase (n-C12:0) (EC 1.1.1.100), encoded by Virgibacillus_massiliensis_MGYG_HGUT_01470__.RAST.CDS.1496 or Virgibacillus_massiliensis_MGYG_HGUT_01470__.RAST.CDS.3986 or Virgibacillus_massiliensis_MGYG_HGUT_01470__.RAST.CDS.3987 or Virgibacillus_massiliensis_MGYG_HGUT_01470__.RAST.CDS.2670 or Virgibacillus_massiliensis_MGYG_HGUT_01470__.RAST.CDS.2468 or Virgibacillus_massiliensis_MGYG_HGUT_01470__.RAST.CDS.928 or Virgibacillus_massiliensis_MGYG_HGUT_01470__.RAST.CDS.965 or Virgibacillus_massiliensis_MGYG_HGUT_01470__.RAST.CDS.2738 or Virgibacillus_massiliensis_MGYG_HGUT_01470__.RAST.CDS.3703 or Virgibacillus_massiliensis_MGYG_HGUT_01470__.RAST.CDS.1489 or Virgibacillus_massiliensis_MGYG_HGUT_01470__.RAST.CDS.927 or Virgibacillus_massiliensis_MGYG_HGUT_01470__.RAST.CDS.4448 or Virgibacillus_massiliensis_MGYG_HGUT_01470__.RAST.CDS.330 or Virgibacillus_massiliensis_MGYG_HGUT_01470__.RAST.CDS.3443 or Virgibacillus_massiliensis_MGYG_HGUT_01470__.RAST.CDS.2680 or Virgibacillus_massiliensis_MGYG_HGUT_01470__.RAST.CDS.3953 or Virgibacillus_massiliensis_MGYG_HGUT_01470__.RAST.CDS.800 or Virgibacillus_massiliensis_MGYG_HGUT_01470__.RAST.CDS.1187.
- 10-methyl-trans-undec-2-enoyl-ACP + H+ + NADH → 10-methyl-undecanoyl-ACP + NAD+ in the cytosol. 10-methyl-trans-undec-2-enoyl-ACPNAD+ oxidoreductase (A-specific) (EC 1.3.1.9), encoded by Virgibacillus_massiliensis_MGYG_HGUT_01470__.RAST.CDS.3692.
- 10-methyl-undecanoyl-ACP + H+ + Malonyl-[acyl-carrier protein] → 12-methyl-3-oxo-tridecanoyl-ACP + acyl carrier protein + CO2 in the cytosol. 10-methyl-undecanoyl-ACPmalonyl-[acyl-carrier-protein] C-acyltransferase (decarboxylating) (EC 2.3.1.41), encoded by Virgibacillus_massiliensis_MGYG_HGUT_01470__.RAST.CDS.2988 and (Virgibacillus_massiliensis_MGYG_HGUT_01470__.RAST.CDS.2987 or Virgibacillus_massiliensis_MGYG_HGUT_01470__.RAST.CDS.796).
- 12-methyl-3-oxo-tridecanoyl-ACP + H+ + NADPH ⇌ 12-methyl-3-hydroxy-tridecanoyl-ACP + NADP+ in the cytosol. 12-methyl-3-oxo-tridecanoyl-ACPNADP+ oxidoreductase (EC 1.1.1.100), encoded by Virgibacillus_massiliensis_MGYG_HGUT_01470__.RAST.CDS.3987 or Virgibacillus_massiliensis_MGYG_HGUT_01470__.RAST.CDS.965 or Virgibacillus_massiliensis_MGYG_HGUT_01470__.RAST.CDS.2468 or Virgibacillus_massiliensis_MGYG_HGUT_01470__.RAST.CDS.928 or Virgibacillus_massiliensis_MGYG_HGUT_01470__.RAST.CDS.2670 or Virgibacillus_massiliensis_MGYG_HGUT_01470__.RAST.CDS.1496 or Virgibacillus_massiliensis_MGYG_HGUT_01470__.RAST.CDS.3986 or Virgibacillus_massiliensis_MGYG_HGUT_01470__.RAST.CDS.3443 or Virgibacillus_massiliensis_MGYG_HGUT_01470__.RAST.CDS.2680 or Virgibacillus_massiliensis_MGYG_HGUT_01470__.RAST.CDS.1187 or Virgibacillus_massiliensis_MGYG_HGUT_01470__.RAST.CDS.800 or Virgibacillus_massiliensis_MGYG_HGUT_01470__.RAST.CDS.3953 or Virgibacillus_massiliensis_MGYG_HGUT_01470__.RAST.CDS.2738 or Virgibacillus_massiliensis_MGYG_HGUT_01470__.RAST.CDS.927 or Virgibacillus_massiliensis_MGYG_HGUT_01470__.RAST.CDS.3703 or Virgibacillus_massiliensis_MGYG_HGUT_01470__.RAST.CDS.1489 or Virgibacillus_massiliensis_MGYG_HGUT_01470__.RAST.CDS.330 or Virgibacillus_massiliensis_MGYG_HGUT_01470__.RAST.CDS.4448.
- H+ + NADH + trans-Dodec-2-enoyl-[acyl-carrier protein] → Dodecanoyl-ACP (n-C12:0ACP) + NAD+ in the cytosol. enoyl-[acyl-carrier-protein] reductase (NADH) (n-C12:0) (EC 1.3.1.9), encoded by Virgibacillus_massiliensis_MGYG_HGUT_01470__.RAST.CDS.3692.
- Dodecanoyl-ACP (n-C12:0ACP) + H+ + Malonyl-[acyl-carrier protein] → 3-Oxotetradecanoyl-[acyl-carrier protein] + acyl carrier protein + CO2 in the cytosol. 3-oxoacyl-[acyl-carrier-protein] synthase (n-C14:0) (EC 2.3.1.41), encoded by (Virgibacillus_massiliensis_MGYG_HGUT_01470__.RAST.CDS.796 or Virgibacillus_massiliensis_MGYG_HGUT_01470__.RAST.CDS.2987) and Virgibacillus_massiliensis_MGYG_HGUT_01470__.RAST.CDS.2988.
- 3-Oxotetradecanoyl-[acyl-carrier protein] + H+ + NADPH ⇌ (R)-3-Hydroxytetradecanoyl-[acyl-carrier protein] + NADP+ in the cytosol. 3-oxoacyl-[acyl-carrier-protein] reductase (n-C14:0) (EC 1.1.1.100), encoded by Virgibacillus_massiliensis_MGYG_HGUT_01470__.RAST.CDS.2680 or Virgibacillus_massiliensis_MGYG_HGUT_01470__.RAST.CDS.1187 or Virgibacillus_massiliensis_MGYG_HGUT_01470__.RAST.CDS.800 or Virgibacillus_massiliensis_MGYG_HGUT_01470__.RAST.CDS.3953 or Virgibacillus_massiliensis_MGYG_HGUT_01470__.RAST.CDS.3443 or Virgibacillus_massiliensis_MGYG_HGUT_01470__.RAST.CDS.330 or Virgibacillus_massiliensis_MGYG_HGUT_01470__.RAST.CDS.4448 or Virgibacillus_massiliensis_MGYG_HGUT_01470__.RAST.CDS.2738 or Virgibacillus_massiliensis_MGYG_HGUT_01470__.RAST.CDS.1489 or Virgibacillus_massiliensis_MGYG_HGUT_01470__.RAST.CDS.3703 or Virgibacillus_massiliensis_MGYG_HGUT_01470__.RAST.CDS.927 or Virgibacillus_massiliensis_MGYG_HGUT_01470__.RAST.CDS.965 or Virgibacillus_massiliensis_MGYG_HGUT_01470__.RAST.CDS.928 or Virgibacillus_massiliensis_MGYG_HGUT_01470__.RAST.CDS.2468 or Virgibacillus_massiliensis_MGYG_HGUT_01470__.RAST.CDS.2670 or Virgibacillus_massiliensis_MGYG_HGUT_01470__.RAST.CDS.3987 or Virgibacillus_massiliensis_MGYG_HGUT_01470__.RAST.CDS.1496 or Virgibacillus_massiliensis_MGYG_HGUT_01470__.RAST.CDS.3986.
- 12-methyl-trans-tridec-2-enoyl-ACP + H+ + NADH → 12-methyl-tridecanoyl-ACP + NAD+ in the cytosol. 12-methyl-trans-tridec-2-enoyl-ACPNAD+ oxidoreductase (A-specific) (EC 1.3.1.9), encoded by Virgibacillus_massiliensis_MGYG_HGUT_01470__.RAST.CDS.3692.
- 12-methyl-tridecanoyl-ACP + H+ + Malonyl-[acyl-carrier protein] → 14-methyl-3-oxo-pentadecanoyl-ACP + acyl carrier protein + CO2 in the cytosol. 12-methyl-tridecanoyl-ACPmalonyl-[acyl-carrier-protein] C-acyltransferase (decarboxylating) (EC 2.3.1.41), encoded by Virgibacillus_massiliensis_MGYG_HGUT_01470__.RAST.CDS.2988 and (Virgibacillus_massiliensis_MGYG_HGUT_01470__.RAST.CDS.796 or Virgibacillus_massiliensis_MGYG_HGUT_01470__.RAST.CDS.2987).
- 14-methyl-3-oxo-pentadecanoyl-ACP + H+ + NADPH ⇌ 14-methyl-3-hydroxy-pentadecanoyl-ACP + NADP+ in the cytosol. 14-methyl-3-oxo-pentadecanoyl-ACPNADP+ oxidoreductase (EC 1.1.1.100), encoded by Virgibacillus_massiliensis_MGYG_HGUT_01470__.RAST.CDS.3987 or Virgibacillus_massiliensis_MGYG_HGUT_01470__.RAST.CDS.928 or Virgibacillus_massiliensis_MGYG_HGUT_01470__.RAST.CDS.2468 or Virgibacillus_massiliensis_MGYG_HGUT_01470__.RAST.CDS.965 or Virgibacillus_massiliensis_MGYG_HGUT_01470__.RAST.CDS.2670 or Virgibacillus_massiliensis_MGYG_HGUT_01470__.RAST.CDS.1496 or Virgibacillus_massiliensis_MGYG_HGUT_01470__.RAST.CDS.3986 or Virgibacillus_massiliensis_MGYG_HGUT_01470__.RAST.CDS.3443 or Virgibacillus_massiliensis_MGYG_HGUT_01470__.RAST.CDS.2680 or Virgibacillus_massiliensis_MGYG_HGUT_01470__.RAST.CDS.1187 or Virgibacillus_massiliensis_MGYG_HGUT_01470__.RAST.CDS.800 or Virgibacillus_massiliensis_MGYG_HGUT_01470__.RAST.CDS.3953 or Virgibacillus_massiliensis_MGYG_HGUT_01470__.RAST.CDS.2738 or Virgibacillus_massiliensis_MGYG_HGUT_01470__.RAST.CDS.927 or Virgibacillus_massiliensis_MGYG_HGUT_01470__.RAST.CDS.3703 or Virgibacillus_massiliensis_MGYG_HGUT_01470__.RAST.CDS.1489 or Virgibacillus_massiliensis_MGYG_HGUT_01470__.RAST.CDS.330 or Virgibacillus_massiliensis_MGYG_HGUT_01470__.RAST.CDS.4448.

Subsystem: Fatty acid synthesis